Glutathione biosynthesis in Hippocampus comes

Class: Sulfur metabolism. Proteins placed by automatic annotation (unreviewed entries).

Sub-pathway: glutathione from L-cysteine and L-glutamate
Step 1 of 2: glutamate--cysteine ligase (EC 6.3.2.2). Genes: ENSHCOG00000015775.1 (A0A3Q2Y4Z3)
  L-cysteine + L-glutamate + ATP = gamma-L-glutamyl-L-cysteine + ADP + phosphate + H(+) [RHEA:13285]
Step 2 of 2: glutathione synthase (EC 6.3.2.3). Genes: ENSHCOG00000007665.1 (A0A3Q2Z528)
  gamma-L-glutamyl-L-cysteine + glycine + ATP = glutathione + ADP + phosphate + H(+) [RHEA:13557]
Step 2 of 2: glutathione synthase (EC 6.3.2.3). Genes: ENSHCOG00000007655.1 (A0A3Q2XMP2), ENSHCOG00000007688.1 (A0A3Q2YQR8), ENSHCOG00000007722.1 (A0A3Q2YT37)
  gamma-L-glutamyl-L-cysteine + glycine + ATP = glutathione + ADP + phosphate + H(+) [RHEA:13557]
  gamma-L-glutamyl-(2S)-2-aminobutanoate + glycine + ATP = ophthalmate + ADP + phosphate + H(+) [RHEA:72075]

Not placed at a step:
Other members. Genes: ENSHCOG00000002431.1 (A0A3Q2XN82)
